# External stimuli response > pathogen > defense mechanisms > WRKY33-dependent plant immunity > WRKY33-activating protein (SIB)

Organism: Acer truncatum
Source: MapMan bin assignment (PLAZA 5.0)

Genes assigned to this bin (3):
- Atru.chr1.1439
- Atru.chr12.1277
- Atru.chr2.882

Identifier: 26.9.3.3.2
Parent bin: External stimuli response > pathogen > defense mechanisms > WRKY33-dependent plant immunity
